Organism: Coffea canephora
Source: MapMan bin assignment (PLAZA 5.0)

Genes assigned to this bin (6):
Cc02_g07240, Cc02_g37030, Cc04_g10400, Cc06_g05520, Cc11_g05540, Cc11_g13420

MapMan bin: Protein homeostasis > proteolysis > serine-type peptidase activities > S8-class protease (subtilisin) families > protease (SBT4)
Identifier: 19.4.2.1.4
Parent bin: Protein homeostasis > proteolysis > serine-type peptidase activities > S8-class protease (subtilisin) families
